5,6,7,8-tetrahydromethanopterin biosynthesis in Methanoculleus bourgensis MS2

Class: Cofactor biosynthesis. Proteins placed by automatic annotation (unreviewed entries).

Member: dihydroneopterin aldolase (EC 4.1.2.25). Genes: mptD (BN140_0990, I7J859)
  7,8-dihydroneopterin = 6-hydroxymethyl-7,8-dihydropterin + glycolaldehyde [RHEA:10540]
Member: 2-amino-4-hydroxy-6-hydroxymethyldihydropteridine diphosphokinase (EC 2.7.6.3). Genes: mptE (BN140_0203, I7KAZ6)
  6-hydroxymethyl-7,8-dihydropterin + ATP = (7,8-dihydropterin-6-yl)methyl diphosphate + AMP + H(+) [RHEA:11412]
Member: GTP cyclohydrolase IV (EC 3.5.4.39). Genes: mptA (BN140_1377, I7KZI3)
  GTP + H2O = 7,8-dihydroneopterin 2',3'-cyclic phosphate + formate + diphosphate + H(+) [RHEA:25860]
